Organism: Solanum tuberosum
Source: MapMan bin assignment (Mercator4 v7, UniTato)

1 (2):
Soltu.DM.03G036520, Soltu.DM.09G014380

MapMan bin: 4 > 6 > 2 > 3
Identifier: 4.6.2.3
Parent bin: 4 > 6 > 2
Child terms with annotated genes: 4 > 6 > 2 > 3 > 1 (2)
